Pathway: Fructose and mannose metabolism - Marinobacter salinus
KEGG pathway msq00051
Organism: Marinobacter salinus (Prokaryotes > Bacteria > other Gammaproteobacteria > Marinobacter)
Genes are placed on KEGG's reference pathway by orthology. The organism may not use every step.
Class: Metabolism > Carbohydrate metabolism

GDP-L-Fuc biosynthesis, GDP-Man => GDP-L-Fuc (module M01016, complete in this genome)
(1) GDP-mannose => GDP-4-dehydro-6-deoxy-D-mannose. GDP-mannose <=> GDP-4-dehydro-6-deoxy-D-mannose + H2O (R00888, EC 4.2.1.47). Catalysed by GDPmannose 4,6-dehydratase: BKP64_02480.
(2) GDP-4-dehydro-6-deoxy-D-mannose => GDP-L-fucose. GDP-L-fucose + NADP+ <=> GDP-4-dehydro-6-deoxy-D-mannose + NADPH + H+ (R05692, EC 1.1.1.271). Catalysed by GDP-L-fucose synthase: BKP64_02485.

GDP-Man biosynthesis, Man => GDP-Man (module M01015, partly present)
(1) D-Mannose => D-Mannose 6-phosphate. Reaction R01326. No gene is listed for this step.
(2) D-Mannose 6-phosphate <=> D-Mannose 1-phosphate (R01818, EC 5.4.2.8). Catalysed by phosphomannomutase: BKP64_13295; phosphomannomutase / phosphoglucomutase: BKP64_17105.
(3) D-Mannose 1-phosphate => GDP-mannose. GTP + D-Mannose 1-phosphate <=> Diphosphate + GDP-mannose (R00885, EC 2.7.7.13). Catalysed by mannose-1-phosphate guanylyltransferase: BKP64_02490, BKP64_12110.

Further reactions
- D-Fructose 6-phosphate => D-Fructose 1,6-bisphosphate. ATP + D-Fructose 6-phosphate <=> ADP + D-Fructose 1,6-bisphosphate (R00756, EC 2.7.1.11). Catalysed by 6-phosphofructokinase 2: BKP64_07160; ATP-dependent phosphofructokinase / diphosphate-dependent phosphofructokinase: BKP64_11275.
- D-Fructose 6-phosphate <=> D-Fructose 1,6-bisphosphate. Diphosphate + D-Fructose 6-phosphate <=> Orthophosphate + D-Fructose 1,6-bisphosphate (R00764, EC 2.7.1.90). Catalysed by ATP-dependent phosphofructokinase / diphosphate-dependent phosphofructokinase: BKP64_11275.
- D-Fructose 1,6-bisphosphate <=> D-Glyceraldehyde 3-phosphate. D-Fructose 1,6-bisphosphate <=> Glycerone phosphate + D-Glyceraldehyde 3-phosphate (R01068, EC 4.1.2.13). Catalysed by fructose-bisphosphate aldolase, class I: BKP64_07250; fructose-bisphosphate aldolase, class II: BKP64_00300.
- D-Glyceraldehyde 3-phosphate <=> Glycerone phosphate (R01015, EC 5.3.1.1). Catalysed by triosephosphate isomerase (TIM): BKP64_18290.
- D-Fructose 1-phosphate <=> Glycerone phosphate + D-Glyceraldehyde (R02568, EC 4.1.2.13). Catalysed by fructose-bisphosphate aldolase, class I: BKP64_07250; fructose-bisphosphate aldolase, class II: BKP64_00300.
- 2-(alpha-D-Mannosyl)-3-phosphoglycerate => 2-O-(alpha-D-Mannosyl)-D-glycerate. 2-(alpha-D-Mannosyl)-3-phosphoglycerate + H2O <=> 2-O-(alpha-D-Mannosyl)-D-glycerate + Orthophosphate (R05790, EC 3.1.3.70). Catalysed by mannosyl-3-phosphoglycerate phosphatase: BKP64_08680.

Modules complete in this genome
- GDP-L-Fuc biosynthesis, GDP-Man => GDP-L-Fuc (M01016)
